External stimuli response > virus > virus movement > plasmodesmal protein (PDLP)
Eragrostis curvula, MapMan bin assignment (PLAZA 5.0)

Identifier: 26.11.1.1
Parent bin: External stimuli response > virus > virus movement

Genes assigned to this bin (7):
EJB05_08079, EJB05_19904, EJB05_19926, EJB05_20574, EJB05_38557, EJB05_45420, EJB05_56681
